DNA damage response > nucleotide excision repair (NER) > multi-functional TFIIh complex > core module > subunit SSL1
Beta vulgaris subsp. vulgaris, MapMan bin assignment (MapMan store resource 534)

Identifier: 14.6.3.2.2
Parent bin: DNA damage response > nucleotide excision repair (NER) > multi-functional TFIIh complex > core module

Genes assigned to this bin (2):
- bv_006170_azzk
- bv_036770_ottm
